AGORA2 Slackia faecicanis DSM 17537: Thiamine metabolism
Organism: Slackia faecicanis DSM 17537
8 reactions and 7 genes.

1. 4-amino-5-hydroxymethyl-2-methylpyrimidine synthetase (AHMMPS)
   5-amino-1-(5-phospho-D-ribosyl)imidazole + H2O => 4-Amino-5-hydroxymethyl-2-methylpyrimidine + glycolaldehyde + 0.5 O2 + phosphate  (cytosol)
   Genes: Slackia_faecicanis_DSM_17537__.RAST.CDS.1665

2. hydroxymethylpyrimidine kinase (ATP) (HMPK1), EC 2.7.1.49
   4-Amino-5-hydroxymethyl-2-methylpyrimidine + ATP => 4-Amino-2-methyl-5-phosphomethylpyrimidine + ADP + H+  (cytosol)
   Genes: Slackia_faecicanis_DSM_17537__.RAST.CDS.1793

3. phosphomethylpyrimidine kinase (PMPK), EC 2.7.4.7
   4-Amino-2-methyl-5-phosphomethylpyrimidine + ATP => 2-Methyl-4-amino-5-hydroxymethylpyrimidine diphosphate + ADP  (cytosol)
   Genes: Slackia_faecicanis_DSM_17537__.RAST.CDS.1793

4. thiamine-phosphate diphosphorylase (TMPPP), EC 2.5.1.3
   2-Methyl-4-amino-5-hydroxymethylpyrimidine diphosphate + 4-Methyl-5-(2-phosphoethyl)-thiazole + H+ => Diphosphate + Thiamin monophosphate  (cytosol)
   Genes: Slackia_faecicanis_DSM_17537__.RAST.CDS.1794

5. 4-amino-2-methyl-5-phosphomethylpyrimidine synthetase (AMPMS2)
   5-amino-1-(5-phospho-D-ribosyl)imidazole + H2O + NAD+ => 4-Amino-2-methyl-5-phosphomethylpyrimidine + 2 Formate + 3 H+ + NADH  (cytosol)

6. hydroxyethylthiazole kinase (HETZK), EC 2.7.1.50
   4-Methyl-5-(2-hydroxyethyl)-thiazole + ATP => 4-Methyl-5-(2-phosphoethyl)-thiazole + ADP + H+  (cytosol)
   Genes: Slackia_faecicanis_DSM_17537__.RAST.CDS.1795

7. thiazole phosphate synthesis (THZPSN)
   ATP + L-cysteine + 1-deoxy-D-xylulose 5-phosphate + L-tyrosine => 4-Hydroxy-benzyl alcohol + 4-Methyl-5-(2-phosphoethyl)-thiazole + L-alanine + AMP + CO2 + H2O + H+ + Diphosphate  (cytosol)
   Genes: unknown genes and (Slackia_faecicanis_DSM_17537__.RAST.CDS.385 or Slackia_faecicanis_DSM_17537__.RAST.CDS.327) and unknown gene

8. Thiamin Pyrophosphokinase (Ec 2.7.6.2) (TMDPK)
   ATP + Thiamin => AMP + H+ + Thiamine diphosphate  (cytosol)
   Genes: Slackia_faecicanis_DSM_17537__.RAST.CDS.1796